Pathway: Styrene degradation - Scytonema sp. HK-05
KEGG pathway scyt00643
Organism: Scytonema sp. HK-05 (Prokaryotes > Bacteria > Cyanobacteriota > Scytonema)
Genes are placed on KEGG's reference pathway by orthology. The organism may not use every step.
Class: Metabolism > Xenobiotics biodegradation and metabolism

[Reactions]
4-Maleylacetoacetate <=> 4-Fumarylacetoacetate (R03181, EC 5.2.1.2). Catalysed by maleylacetoacetate isomerase: maiA (SAMD_11480).
Acrylamide => Acrylic acid. Acrylic acid + Ammonia <=> Acrylamide + H2O (R05551, EC 3.5.1.4). Catalysed by amidase: SAMD_26050, SAMD_42000.
2-Phenylacetamide => Phenylacetic acid. 2-Phenylacetamide + H2O <=> Phenylacetic acid + Ammonia (R02540, EC 3.5.1.4). Catalysed by amidase: SAMD_26050, SAMD_42000.
Phenylacetonitrile => Phenylacetic acid. Phenylacetonitrile + 2 H2O <=> Phenylacetic acid + Ammonia (R07855, EC 3.5.5.1). Catalysed by nitrilase: merR (SAMD_70360).
